A KEGG organism pathway
Organism: Algirhabdus cladophorae (Prokaryotes > Bacteria > Alphaproteobacteria > Algirhabdus)
Derived from the reference map by orthology, which does not show that the pathway is active here.
Only part of this genome's gene assignments is listed here.

Reactions:
L-Methionine => S-Adenosyl-L-methionine. Orthophosphate + Diphosphate + S-Adenosyl-L-methionine <=> ATP + L-Methionine + H2O (R00177, EC 2.5.1.6). Catalysed by S-adenosylmethionine synthetase: metK (ACIRQ6_12900).

The pathway described above: Biosynthesis of various plant secondary metabolites - Algirhabdus cladophorae
KEGG pathway acld00999
Class: Metabolism > Biosynthesis of other secondary metabolites
